Organism: Paenibacillus nuruki. Proteins placed by automatic annotation (unreviewed entries).

Member: glycine hydroxymethyltransferase (EC 2.1.2.1). Genes: glyA (PTI45_03294, A0A1E3L313)
  (6R)-5,10-methylene-5,6,7,8-tetrahydrofolate + glycine + H2O = (6S)-5,6,7,8-tetrahydrofolate + L-serine [RHEA:15481]
Member: methenyltetrahydrofolate cyclohydrolase (EC 3.5.4.9); methylenetetrahydrofolate dehydrogenase (NADP(+)) (EC 1.5.1.5). Genes: folD (PTI45_03768, A0A1E3KZR9)
  (6R)-5,10-methenyltetrahydrofolate + H2O = (6R)-10-formyltetrahydrofolate + H(+) [RHEA:23700]
  (6R)-5,10-methylene-5,6,7,8-tetrahydrofolate + NADP(+) = (6R)-5,10-methenyltetrahydrofolate + NADPH [RHEA:22812]
Other members. Genes: PTI45_03690 (A0A1E3L022)

Pathway: tetrahydrofolate interconversion (one-carbon metabolism) in Paenibacillus nuruki.
